Hydrogen sulfide biosynthesis in Babjeviella inositovora NRRL Y-12698

Class: Sulfur metabolism. Proteins placed by automatic annotation (unreviewed entries).

Sub-pathway: sulfite from sulfate
Step 1 of 3: sulfate adenylyltransferase (EC 2.7.7.4). Genes: MET3 (BABINDRAFT_160712, A0A1E3QUL7)
  sulfate + ATP + H(+) = adenosine 5'-phosphosulfate + diphosphate [RHEA:18133]
Step 2 of 3: adenylyl-sulfate kinase (EC 2.7.1.25). Genes: BABINDRAFT_13254 (A0A1E3QSC5)
  adenosine 5'-phosphosulfate + ATP = 3'-phosphoadenylyl sulfate + ADP + H(+) [RHEA:24152]
